# Acarbose and validamycin biosynthesis - Thermomonas aquatica
KEGG pathway thes00525
Organism: Thermomonas aquatica (Prokaryotes > Bacteria > other Gammaproteobacteria > Thermomonas)
Derived from the reference map by orthology, which does not show that the pathway is active here.
Class: Metabolism > Biosynthesis of other secondary metabolites

[Reactions]
D-Glucose 1-phosphate => dTDP-glucose. dTTP + D-Glucose 1-phosphate <=> Diphosphate + dTDP-glucose (R02328, EC 2.7.7.24). Catalysed by glucose-1-phosphate thymidylyltransferase: rfbA (FHQ07_12105).
dTDP-glucose => dTDP-4-oxo-6-deoxy-D-glucose. dTDP-glucose <=> dTDP-4-oxo-6-deoxy-D-glucose + H2O (R06513, EC 4.2.1.46). Catalysed by dTDP-glucose 4,6-dehydratase: rfbB (FHQ07_12100).

[Compounds on the reference map, across all species]
D-Glucose 1-phosphate; dTDP-glucose; dTDP-4-amino-4,6-dideoxy-D-glucose; Acarbose; dTDP-4-oxo-6-deoxy-D-glucose; Validamycin A; 2-epi-5-epi-Valiolone; 2-epi-5-epi-Valiolone 7-phosphate; 5-epi-Valiolone 7-phosphate; 5-epi-Valiolone; 2-Keto-5-epi-valiolone; Valienone; Valienone 7-phosphate; Salbostatin; Cetoniacytone A; Validoxylamine A; alpha-D-Sedoheptulopyranose 7-phosphate; Acarbose 7IV-phosphate; 5-epi-Valiolol 7-phosphate; 1-epi-Valienol 7-phosphate; 1,7-Diphospho-1-epi-valienol; NDP-1-epi-valienol 7-phosphate; dTDP-acarviose-7-phosphate; 1-epi-Valienol 1-phosphate; NDP-1-epi-valienol; Salbostatin 6'-phosphate; Validamine 7-phosphate; Validone 7-phosphate; Validoxylamine A 7'-phosphate; 2-Amino-5-epi-valiolone; 2-Aminovalienone; Cetoniacytone B; Validamycin B; Valienol 1-phosphate; GDP-valienol; Valienol 7-phosphate

[Related pathways]
Pentose phosphate pathway; Amino sugar and nucleotide sugar metabolism
